Organism: Trifolium pratense
Source: MapMan bin assignment (PLAZA 5.0)

Genes assigned to this bin (1):
- TPR.G1530

MapMan bin: Coenzyme metabolism > chlorophyll metabolism > chlorophyll biosynthesis > divinyl chlorophyllide-a 8-vinyl-reductase (DVR)
Identifier: 7.13.1.7
Parent bin: Coenzyme metabolism > chlorophyll metabolism > chlorophyll biosynthesis
